Organism: Coleophoma cylindrospora. Proteins placed by automatic annotation (unreviewed entries).

Sub-pathway: dimethylallyl diphosphate from isopentenyl diphosphate
Step 1 of 1: isopentenyl-diphosphate Delta-isomerase (EC 5.3.3.2). Genes: BP6252_08372 (A0A3D8R5L9)
  isopentenyl diphosphate = dimethylallyl diphosphate [RHEA:23284]

Pathway: dimethylallyl diphosphate biosynthesis (isoprenoid biosynthesis) in Coleophoma cylindrospora.
